AGORA2 Actinomyces odontolyticus F0309: Fatty acid oxidation
Organism: Actinomyces odontolyticus F0309
3 reactions and 1 gene.

reaction | equation | compartment | EC | gene rule | PMID
ACAH: O-Acylcarnitine acylhydrolase | H2O + O-Acylcarnitine <-> R total + L-Carnitine + H+ | cytosol | - | WP_003796644.1 | -
ACOATA: Acetyl Coenzyme A Acp Transacylase | acyl carrier protein + Acetyl-CoA <-> Acetyl-ACP + CoA | cytosol | 2.3.1.38 | - | -
MCOATA: Malonyl Coenzyme A-Acp Transacylase | acyl carrier protein + Malonyl-CoA <-> CoA + Malonyl-[acyl-carrier protein] | cytosol | 2.3.1.85 | - | -